FMN biosynthesis in Blastochloris tepida

Class: Cofactor biosynthesis. Proteins placed by automatic annotation (unreviewed entries).

Sub-pathway: FMN from riboflavin (ATP route)
Step 1 of 1: riboflavin kinase (EC 2.7.1.26); FAD synthase (EC 2.7.7.2). Genes: ribF (BLTE_01600, A0A348FVZ2)
  riboflavin + ATP = FMN + ADP + H(+) [RHEA:14357]
  FMN + ATP + H(+) = FAD + diphosphate [RHEA:17237]
